Phospholipid metabolism in Actinomadura spongiicola

Class: Lipid metabolism. Proteins placed by automatic annotation (unreviewed entries).

Member: phosphate acyltransferase (EC 2.3.1.274). Genes: plsX (D0T12_13090, A0A372GIW4)
  a fatty acyl-[ACP] + phosphate = an acyl phosphate + holo-[ACP] [RHEA:42292]
Other members. Genes: D0T12_11590 (A0A372GJS8)
